Organism: Paroceanicella profunda. Proteins placed by automatic annotation (unreviewed entries).

Other members. Genes: lspA (FDP22_08360, A0A5B8FIU6), lspA (FDP22_23295, A0A5B8G4F2)

Pathway: lipoprotein biosynthesis (signal peptide cleavage) (protein modification) in Paroceanicella profunda.
